Isopentenyl diphosphate biosynthesis via DXP pathway in Corynebacterium hiratae

Class: Isoprenoid biosynthesis. Proteins placed by automatic annotation (unreviewed entries).

Sub-pathway: isopentenyl diphosphate from 1-deoxy-D-xylulose 5-phosphate
Step 1 of 6: 1-deoxy-D-xylulose-5-phosphate reductoisomerase (EC 1.1.1.267). Genes: dxr (FNY97_02100, A0A553G3Q7)
  2-C-methyl-D-erythritol 4-phosphate + NADP(+) = 1-deoxy-D-xylulose 5-phosphate + NADPH + H(+) [RHEA:13717]
Step 3 of 6: 4-(cytidine 5'-diphospho)-2-C-methyl-D-erythritol kinase (EC 2.7.1.148). Genes: ispE (FNY97_12020, A0A553FPW7)
  4-CDP-2-C-methyl-D-erythritol + ATP = 4-CDP-2-C-methyl-D-erythritol 2-phosphate + ADP + H(+) [RHEA:18437]
Step 4 of 6: 2-C-methyl-D-erythritol 2,4-cyclodiphosphate synthase (EC 4.6.1.12). Genes: ispF (FNY97_11185, A0A553FR28)
  4-CDP-2-C-methyl-D-erythritol 2-phosphate = 2-C-methyl-D-erythritol 2,4-cyclic diphosphate + CMP [RHEA:23864]
Step 5 of 6: (E)-4-hydroxy-3-methylbut-2-enyl-diphosphate synthase (flavodoxin) (EC 1.17.7.3). Genes: ispG (FNY97_02090, A0A553G3Q4)
  (2E)-4-hydroxy-3-methylbut-2-enyl diphosphate + oxidized [flavodoxin] + H2O + 2 H(+) = 2-C-methyl-D-erythritol 2,4-cyclic diphosphate + reduced [flavodoxin] [RHEA:43604]
Step 6 of 6: 4-hydroxy-3-methylbut-2-enyl diphosphate reductase (EC 1.17.7.4). Genes: ispH (FNY97_13455, A0A2N6TR04)
  isopentenyl diphosphate + 2 oxidized [2Fe-2S]-[ferredoxin] + H2O = (2E)-4-hydroxy-3-methylbut-2-enyl diphosphate + 2 reduced [2Fe-2S]-[ferredoxin] + 2 H(+) [RHEA:24488]
  dimethylallyl diphosphate + 2 oxidized [2Fe-2S]-[ferredoxin] + H2O = (2E)-4-hydroxy-3-methylbut-2-enyl diphosphate + 2 reduced [2Fe-2S]-[ferredoxin] + 2 H(+) [RHEA:24825]
